IMP biosynthesis via de novo pathway in Flavobacterium aquariorum

Class: Purine metabolism. Proteins placed by automatic annotation (unreviewed entries).

Sub-pathway: IMP from 5-formamido-1-(5-phospho-D-ribosyl)imidazole-4-carboxamide
Step 1 of 1: IMP cyclohydrolase (EC 3.5.4.10); phosphoribosylaminoimidazolecarboxamide formyltransferase (EC 2.1.2.3). Genes: purH (DOS84_16145, A0A2W7TQ00)
  IMP + H2O = 5-formamido-1-(5-phospho-D-ribosyl)imidazole-4-carboxamide [RHEA:18445]
  (6R)-10-formyltetrahydrofolate + 5-amino-1-(5-phospho-beta-D-ribosyl)imidazole-4-carboxamide = 5-formamido-1-(5-phospho-D-ribosyl)imidazole-4-carboxamide + (6S)-5,6,7,8-tetrahydrofolate [RHEA:22192]

Sub-pathway: N(1)-(5-phospho-D-ribosyl)glycinamide from 5-phospho-alpha-D-ribose 1-diphosphate
Step 2 of 2: phosphoribosylamine--glycine ligase (EC 6.3.4.13). Genes: purD (DOS84_01570, A0A2W7U3A9)
  5-phospho-beta-D-ribosylamine + glycine + ATP = N(1)-(5-phospho-beta-D-ribosyl)glycinamide + ADP + phosphate + H(+) [RHEA:17453]

Sub-pathway: N(2)-formyl-N(1)-(5-phospho-D-ribosyl)glycinamide from N(1)-(5-phospho-D-ribosyl)glycinamide (10-formyl THF route)
Step 1 of 1: phosphoribosylglycinamide formyltransferase 1 (EC 2.1.2.2). Genes: purN (DOS84_00785, A0A2W7U1V8)
  N(1)-(5-phospho-beta-D-ribosyl)glycinamide + (6R)-10-formyltetrahydrofolate = N(2)-formyl-N(1)-(5-phospho-beta-D-ribosyl)glycinamide + (6S)-5,6,7,8-tetrahydrofolate + H(+) [RHEA:15053]

Sub-pathway: N(2)-formyl-N(1)-(5-phospho-D-ribosyl)glycinamide from N(1)-(5-phospho-D-ribosyl)glycinamide (formate route)
Step 1 of 1: phosphoribosylglycinamide formyltransferase 2 (EC 6.3.1.21). Genes: purT (DOS84_09360, A0A2W7VNE0)
  N(1)-(5-phospho-beta-D-ribosyl)glycinamide + formate + ATP = N(2)-formyl-N(1)-(5-phospho-beta-D-ribosyl)glycinamide + ADP + phosphate + H(+) [RHEA:24829]

Sub-pathway: 5-amino-1-(5-phospho-D-ribosyl)imidazole from N(2)-formyl-N(1)-(5-phospho-D-ribosyl)glycinamide
Step 1 of 2: phosphoribosylformylglycinamidine synthase (EC 6.3.5.3). Genes: purL (DOS84_05495, A0A2W7TZ33)
  N(2)-formyl-N(1)-(5-phospho-beta-D-ribosyl)glycinamide + L-glutamine + ATP + H2O = 2-formamido-N(1)-(5-O-phospho-beta-D-ribosyl)acetamidine + L-glutamate + ADP + phosphate + H(+) [RHEA:17129]
Step 2 of 2: phosphoribosylformylglycinamidine cyclo-ligase (EC 6.3.3.1). Genes: DOS84_06735 (A0A2W7ULR1)
  2-formamido-N(1)-(5-O-phospho-beta-D-ribosyl)acetamidine + ATP = 5-amino-1-(5-phospho-beta-D-ribosyl)imidazole + ADP + phosphate + H(+) [RHEA:23032]

Sub-pathway: 5-amino-1-(5-phospho-D-ribosyl)imidazole-4-carboxylate from 5-amino-1-(5-phospho-D-ribosyl)imidazole (N5-CAIR route)
Step 1 of 2: 5-(carboxyamino)imidazole ribonucleotide synthase (EC 6.3.4.18). Genes: purK (DOS84_15775, A0A2W7TQN9)
  5-amino-1-(5-phospho-beta-D-ribosyl)imidazole + hydrogencarbonate + ATP = 5-carboxyamino-1-(5-phospho-D-ribosyl)imidazole + ADP + phosphate + 2 H(+) [RHEA:19317]
Step 2 of 2: 5-(carboxyamino)imidazole ribonucleotide mutase (EC 5.4.99.18). Genes: purE (DOS84_15780, A0A2W7VJX5)
  5-carboxyamino-1-(5-phospho-D-ribosyl)imidazole + H(+) = 5-amino-1-(5-phospho-D-ribosyl)imidazole-4-carboxylate [RHEA:13193]

Sub-pathway: 5-amino-1-(5-phospho-D-ribosyl)imidazole-4-carboxamide from 5-amino-1-(5-phospho-D-ribosyl)imidazole-4-carboxylate
Step 1 of 2: phosphoribosylaminoimidazolesuccinocarboxamide synthase (EC 6.3.2.6). Genes: purC (DOS84_11380, A0A2W7TV86)
  5-amino-1-(5-phospho-D-ribosyl)imidazole-4-carboxylate + L-aspartate + ATP = (2S)-2-[5-amino-1-(5-phospho-beta-D-ribosyl)imidazole-4-carboxamido]succinate + ADP + phosphate + 2 H(+) [RHEA:22628]
Step 2 of 2: adenylosuccinate lyase (EC 4.3.2.2). Genes: DOS84_13440 (A0A2W7U6J9)
  N(6)-(1,2-dicarboxyethyl)-AMP = fumarate + AMP [RHEA:16853]
  (2S)-2-[5-amino-1-(5-phospho-beta-D-ribosyl)imidazole-4-carboxamido]succinate = 5-amino-1-(5-phospho-beta-D-ribosyl)imidazole-4-carboxamide + fumarate [RHEA:23920]

Sub-pathway: formate from 10-formyl-5,6,7,8-tetrahydrofolate
Step 1 of 1: formyltetrahydrofolate deformylase (EC 3.5.1.10). Genes: purU (DOS84_06825, A0A2W7VQA7)
  (6R)-10-formyltetrahydrofolate + H2O = (6S)-5,6,7,8-tetrahydrofolate + formate + H(+) [RHEA:19833]
